DNA replication in Corythaixoides concolor

Class: Genetic information processing. Proteins placed by automatic annotation (unreviewed entries).

Member: ribonucleoside-diphosphate reductase (EC 1.17.4.1). Genes: Rrm1 (CORCON_R00779, A0A7L0FWS1)
  a 2'-deoxyribonucleoside 5'-diphosphate + [thioredoxin]-disulfide + H2O = a ribonucleoside 5'-diphosphate + [thioredoxin]-dithiol [RHEA:23252]
